Phosphatidylethanolamine biosynthesis in Oryzomicrobium terrae

Class: Phospholipid metabolism. Proteins placed by automatic annotation (unreviewed entries).

Sub-pathway: phosphatidylethanolamine from CDP-diacylglycerol
Step 2 of 2: phosphatidylserine decarboxylase (EC 4.1.1.65). Genes: psd (OTERR_07720, A0A5C1E7Q0)
  a 1,2-diacyl-sn-glycero-3-phospho-L-serine + H(+) = a 1,2-diacyl-sn-glycero-3-phosphoethanolamine + CO2 [RHEA:20828]
